One subsystem of EMBL GEMs Roseovarius azorensis DSM 100674, a genome-scale metabolic model of Roseovarius azorensis DSM 100674: 126 reactions and 109 genes.
The model file names no subsystems; reactions are grouped by the subsystem or pathway that their identifiers have in BiGG, VMH, KEGG or MetaCyc, so a group may be only a fragment of its pathway.

reaction | equation | compartment | EC | gene rule | PMID
4-amino-4-deoxychorismate synthase | Chorismate + L-Glutamine → 4-amino-4-deoxychorismate + L-Glutamate | cytosol | 2.6.1.85 | WP_093039097.1 | -
4-aminobenzoate synthase | 4-amino-4-deoxychorismate → 4-Aminobenzoate + H+ + Pyruvate | cytosol | 4.1.3.38 | WP_093031008.1 or WP_093039097.1 | -
Dihydropteroate synthase | 4-Aminobenzoate + 6-hydroxymethyl-dihydropterin pyrophosphate → Dihydropteroate + Diphosphate | cytosol | 2.5.1.15 | WP_093034622.1 | -
Dihydrofolate synthase | ATP + Dihydropteroate + L-Glutamate → ADP + 7,8-Dihydrofolate + H+ + Phosphate | cytosol | 6.3.2.17 | WP_093036308.1 | -
Dihydrofolate reductase | 7,8-Dihydrofolate + H+ + NADPH ⇌ NADP+ + 5,6,7,8-Tetrahydrofolate | cytosol | 1.5.1.3 | - | -
1-deoxy-D-xylulose 5-phosphate synthase | Glyceraldehyde 3-phosphate + H+ + Pyruvate → CO2 + 1-deoxy-D-xylulose 5-phosphate | cytosol | 2.2.1.7 | WP_093037691.1 | -
1-deoxy-D-xylulose reductoisomerase | 1-deoxy-D-xylulose 5-phosphate + H+ + NADPH → 2-C-methyl-D-erythritol 4-phosphate + NADP+ | cytosol | 1.1.1.267 | WP_093033733.1 | -
2-C-methyl-D-erythritol 4-phosphate cytidylyltransferase | 2-C-methyl-D-erythritol 4-phosphate + CTP + H+ → 4-(cytidine 5'-diphospho)-2-C-methyl-D-erythritol + Diphosphate | cytosol | 2.7.7.60 | WP_093038972.1 | -
4-(cytidine 5'-diphospho)-2-C-methyl-D-erythritol kinase | 4-(cytidine 5'-diphospho)-2-C-methyl-D-erythritol + ATP → 2-phospho-4-(cytidine 5'-diphospho)-2-C-methyl-D-erythritol + ADP + H+ | cytosol | 2.7.1.148 | WP_093032087.1 | -
2-C-methyl-D-erythritol 2,4-cyclodiphosphate synthase | 2-phospho-4-(cytidine 5'-diphospho)-2-C-methyl-D-erythritol → 2-C-methyl-D-erythritol 2,4-cyclodiphosphate + CMP | cytosol | 4.6.1.12 | WP_093038972.1 | -
2C-methyl-D-erythritol 2,4 cyclodiphosphate dehydratase | 2-C-methyl-D-erythritol 2,4-cyclodiphosphate + NADH → 1-hydroxy-2-methyl-2-(E)-butenyl 4-diphosphate + H2O + NAD+ | cytosol | - | WP_093031204.1 | -
1-hydroxy-2-methyl-2-(E)-butenyl 4-diphosphate reductase (dmpp) | H+ + 1-hydroxy-2-methyl-2-(E)-butenyl 4-diphosphate + NADH → Dimethylallyl diphosphate + H2O + NAD+ | cytosol | 1.17.1.2 | WP_093035571.1 or WP_093038404.1 | -
Dimethylallyltranstransferase | Dimethylallyl diphosphate + Isopentenyl diphosphate → Geranyl diphosphate + Diphosphate | cytosol | 2.5.1.1 | WP_093032084.1 or WP_093037718.1 or WP_093038793.1 | -
Geranyltranstransferase | Geranyl diphosphate + Isopentenyl diphosphate → Farnesyl diphosphate + Diphosphate | cytosol | 2.5.1.10 | WP_093032084.1 or WP_093037718.1 or WP_093037727.1 or WP_093038793.1 | -
Heme O synthase | Farnesyl diphosphate + H2O + Protoheme → Heme O + Diphosphate | cytosol | 2.5.1.- | WP_093038698.1 | -
Octaprenyl pyrophosphate synthase | Farnesyl diphosphate + 5 Isopentenyl diphosphate → All-trans-Octaprenyl diphosphate + 5 Diphosphate | cytosol | 2.5.1.90 | WP_093032084.1 | -
1,4-dihydroxy-2-naphthoate octaprenyltransferase | 1,4-Dihydroxy-2-naphthoate + All-trans-Octaprenyl diphosphate → 2-Demethylmenaquinone 8 + CO2 + H+ + Diphosphate | cytosol | - | - | -
S-adenosylmethione:2-demethylmenaquinone methyltransferase | 2-Demethylmenaquinone 8 + S-Adenosyl-L-methionine → S-Adenosyl-L-homocysteine + H+ + Menaquinone 8 | cytosol | - | WP_093036105.1 | -
L-aspartate oxidase | L-Aspartate + Menaquinone 8 → H+ + Iminoaspartate + Menaquinol 8 | cytosol | - | - | -
Quinolinate synthase | Dihydroxyacetone phosphate + Iminoaspartate → 2 H2O + Phosphate + Quinolinate | cytosol | 2.5.1.72 | WP_093035960.1 | -
Nicotinate-nucleotide diphosphorylase (carboxylating) | 2 H+ + 5-Phospho-alpha-D-ribose 1-diphosphate + Quinolinate → CO2 + Nicotinate D-ribonucleotide + Diphosphate | cytosol | 2.4.2.19 | - | -
Hydroxybenzoate octaprenyltransferase | 4-Hydroxybenzoate + All-trans-Octaprenyl diphosphate → 3-Octaprenyl-4-hydroxybenzoate + Diphosphate | cytosol | 2.5.1.39 | WP_093038442.1 | -
Octaprenyl-hydroxybenzoate decarboxylase | 3-Octaprenyl-4-hydroxybenzoate + H+ → 2-Octaprenylphenol + CO2 | cytosol | 4.1.1.98 | - | -
2-Octaprenylphenol hydroxylase | 2-Octaprenylphenol + 0.5 O2 → 2-Octaprenyl-6-hydroxyphenol | cytosol | - | WP_093036108.1 | -
Undecaprenyl diphosphate synthase | Farnesyl diphosphate + 8 Isopentenyl diphosphate → 8 Diphosphate + Undecaprenyl diphosphate | cytosol | 2.5.1, 2.5.1.31, 2.5.1. | WP_093033740.1 | -
Isopentenyl-diphosphate D-isomerase | Isopentenyl diphosphate ⇌ Dimethylallyl diphosphate | cytosol | 5.3.3.2 | WP_093037634.1 | -
1-hydroxy-2-methyl-2-(E)-butenyl 4-diphosphate reductase (ipdp) | H+ + 1-hydroxy-2-methyl-2-(E)-butenyl 4-diphosphate + NADH → H2O + Isopentenyl diphosphate + NAD+ | cytosol | 1.17.1.2 | WP_093035571.1 or WP_093038404.1 | -
Pyridoxine 5'-phosphate synthase | 1-deoxy-D-xylulose 5-phosphate + NAD+ + O-Phospho-4-hydroxy-L-threonine → CO2 + H+ + 2 H2O + NADH + Pyridoxine 5'-phosphate + Phosphate | cytosol | - | WP_093031149.1 and WP_093038387.1 | -
Pyridoxine 5'-phosphate oxidase | O2 + Pyridoxine 5'-phosphate → Hydrogen peroxide + Pyridoxal 5'-phosphate | cytosol | 1.4.3.5 | WP_093033643.1 or WP_093038005.1 | -
D-alanine transaminase | D-Alanine + Pyridoxal 5'-phosphate → Pyridoxamine 5'-phosphate + Pyruvate | cytosol | - | WP_093034821.1 | -
Pyridoxamine 5'-phosphate oxidase | H2O + O2 + Pyridoxamine 5'-phosphate → Hydrogen peroxide + Ammonium + Pyridoxal 5'-phosphate | cytosol | 1.4.3.5 | WP_093033643.1 or WP_093038005.1 | -
Alanine transaminase | L-Alanine + Pyridoxal 5'-phosphate → Pyridoxamine 5'-phosphate + Pyruvate | cytosol | - | WP_093034821.1 | -
Thiazole phosphate synthesis | ATP + L-Cysteine + 1-deoxy-D-xylulose 5-phosphate + L-Tyrosine → 4-Methyl-5-(2-phosphoethyl)-thiazole + L-Alanine + AMP + CO2 + H+ + H2O + Diphosphate + 4-Hydroxy-benzyl alcohol | cytosol | - | WP_093035342.1 | -
Thiamine-phosphate diphosphorylase | 2-Methyl-4-amino-5-hydroxymethylpyrimidine diphosphate + 4-Methyl-5-(2-phosphoethyl)-thiazole + H+ → Diphosphate + Thiamin monophosphate | cytosol | 2.5.1.3 | WP_093035345.1 | -
Thiamine-phosphate kinase | ATP + Thiamin monophosphate → ADP + Thiamine diphosphate | cytosol | 2.7.4.16 | - | -
Gamma-glutamylcysteine synthetase | ATP + L-Cysteine + L-Glutamate → ADP + Gamma-L-Glutamyl-L-cysteine + H+ + Phosphate | cytosol | 6.3.2.2 | - | -
Glutathione synthetase | ATP + Gamma-L-Glutamyl-L-cysteine + Glycine → ADP + Reduced glutathione + H+ + Phosphate | cytosol | 6.3.2.3 | WP_093038909.1 | -
Formaldehyde glutathione ligase (spontaneous) | Formaldehyde + Reduced glutathione ⇌ Hydroxymethylglutathione | cytosol | 4.4.1.22 | none (spontaneous) | -
Formaldehyde dehydrogenase | Hydroxymethylglutathione + NAD+ ⇌ S-Formylglutathione + H+ + NADH | cytosol | 1.1.1, 1.1.1.284 | WP_093032640.1 | -
S-Formylglutathione hydralase | S-Formylglutathione + H2O → Formate + Reduced glutathione + H+ | cytosol | 3.1.2.12 | WP_093035658.1 | -
Glutathione oxidoreductase | Oxidized glutathione + H+ + NADPH ⇌ 2 Reduced glutathione + NADP+ | cytosol | 1.8.1.7 | WP_093036537.1 | -
Glutamyl-tRNA synthetase | ATP + L-Glutamate + TRNA (Glu) → AMP + L-Glutamyl-tRNA(Glu) + Diphosphate | cytosol | 6.1.1.24 | WP_093037468.1 or WP_093038767.1 or WP_093038948.1 | -
Glutamyl-tRNA reductase | L-Glutamyl-tRNA(Glu) + H+ + NADPH → L-Glutamate 1-semialdehyde + NADP+ + TRNA (Glu) | cytosol | 1.2.1.70 | - | -
Glutamate-1-semialdehyde aminotransferase | L-Glutamate 1-semialdehyde ⇌ 5-Amino-4-oxopentanoate | cytosol | 5.4.3.8 | - | -
Porphobilinogen synthase | 2 5-Amino-4-oxopentanoate → H+ + 2 H2O + Porphobilinogen | cytosol | 4.2.1.24 | WP_093031980.1 | -
Hydroxymethylbilane synthase | H2O + 4 Porphobilinogen → Hydroxymethylbilane + 4 Ammonium | cytosol | 4.3.1.8 | - | -
Uroporphyrinogen-III synthase | Hydroxymethylbilane → H2O + Uroporphyrinogen III | cytosol | 4.2.1.75 | - | -
Uroporphyrinogen methyltransferase | 2 S-Adenosyl-L-methionine + Uroporphyrinogen III → 2 S-Adenosyl-L-homocysteine + Dihydrosirohydrochlorin + H+ | cytosol | 2.1.1.107 | WP_093038708.1 | -
Sirohydrochlorin dehydrogenase (NAD) | Dihydrosirohydrochlorin + NAD+ → H+ + NADH + Sirohydrochlorin | cytosol | 1.3.1.76 | WP_093038708.1 | -
Sirohydrochlorin ferrochelatase | Fe2+ + Sirohydrochlorin → 3 H+ + Siroheme | cytosol | 4.99.1.4 | WP_093038708.1 | -
Uroporphyrinogen decarboxylase (uroporphyrinogen III) | 4 H+ + Uroporphyrinogen III → 4 CO2 + Coproporphyrinogen III | cytosol | 4.1.1.37 | WP_093034950.1 | -
Coproporphyrinogen oxidase (O2 required) | Coproporphyrinogen III + 2 H+ + O2 → 2 CO2 + 2 H2O + Protoporphyrinogen IX | cytosol | 1.3.3.3 | WP_093030348.1 | -
Protoporphyrinogen oxidase (aerobic) | 1.5 O2 + Protoporphyrinogen IX → 3 H2O + Protoporphyrin | cytosol | 1.3.3.4 | WP_093031345.1 or WP_093032978.1 | -
Ferrochelatase | Fe2+ + Protoporphyrin → 2 H+ + Protoheme | cytosol | 4.99.1.1 | WP_093033076.1 | -
Oxygen Independent coproporphyrinogen-III oxidase | 2 S-Adenosyl-L-methionine + Coproporphyrinogen III → 2 CO2 + 2 5'-Deoxyadenosine + 2 L-Methionine + Protoporphyrinogen IX | cytosol | 1.3.99.22 | WP_093032996.1 or WP_093036584.1 | -
5'-deoxyadenosine nuclosidase | 5'-Deoxyadenosine + H2O → 5'-deoxyribose + Adenine | cytosol | - | - | -
O-Phospho-4-hydroxy-L-threonine:2-oxoglutarate aminotransferase | L-Glutamate + 2-Oxo-3-hydroxy-4-phosphobutanoate ⇌ 2-Oxoglutarate + O-Phospho-4-hydroxy-L-threonine | cytosol | 2.6.1.52 | - | -
4-Hydroxy-L-threonine synthase | H2O + O-Phospho-4-hydroxy-L-threonine → 4-Hydroxy-L-threonine + Phosphate | cytosol | 4.2.3.1 | WP_093030295.1 | -
4-Hydroxy-L-threonine kinase | 4-Hydroxy-L-threonine + ATP → ADP + H+ + O-Phospho-4-hydroxy-L-threonine | cytosol | 2.7.1 | - | -
S-adenosylmethione:2-demthylmenaquinole methyltransferase (menaquinone 8) | 2-Demethylmenaquinol 8 + S-Adenosyl-L-methionine → S-Adenosyl-L-homocysteine + H+ + Menaquinol 8 | cytosol | 2.1.1.163 | WP_093036105.1 | -
Biotin synthase | Dethiobiotin + 2 Sulfur ⇌ Biotin + Hydrogen sulfide | cytosol | 2.8.1.6 | - | -
Cyclic pyranopterin monophosphate synthase | GTP + H2O → Cyclic pyranopterin monophosphate + Diphosphate | cytosol | 4.1.99.18 | WP_093034117.1 and WP_093038039.1 | -
Molybdopterin synthase | Cyclic pyranopterin monophosphate + Cu2+ + 2 MoaD Protein with thiocarboxylate → 5 H+ + 2 MoaD Protein with carboxylate + Molybdopterin | cytosol | - | WP_093032684.1 and WP_093032687.1 | -
Molybdopterin synthase sulfurylase | ATP + H+ + MoaD Protein with carboxylate → MoaD Protein with bound AMP + Diphosphate | cytosol | - | - | -
MoaD sulfuration (nadh, assumed) | IscS with bound sulfur + MoaD Protein with bound AMP + NADH → AMP + IscS sulfur acceptor protein + MoaD Protein with thiocarboxylate + NAD+ | cytosol | - | - | -
ISC Cysteine desulfuration | L-Cysteine + IscS sulfur acceptor protein → L-Alanine + IscS with bound sulfur | cytosol | - | WP_093038984.1 | -
Molybdopterin adenylyltransferase | ATP + H+ + Molybdopterin → Adenylated molybdopterin + Diphosphate | cytosol | 2.7.7.75 | WP_093038461.1 | -
Bis-molybdenum cofactor synthase | Molybdenum cofactor + Adenylated molybdopterin → AMP + Bis-molybdenum cofactor + Cu2+ | cytosol | - | WP_093031304.1 or WP_093038041.1 | -
Bis-molybdopterin guanine dinucleotide synthase (single GDP) | Bis-molybdenum cofactor + GTP + H+ → Bis-molybdopterin mono-guanine dinucleotide + Diphosphate | cytosol | - | WP_093031298.1 or WP_093031301.1 or WP_093031974.1 or (WP_093031298.1 and WP_093031301.1) | -
Bis-molybdopterin guanine dinucleotide synthase | Bis-molybdopterin mono-guanine dinucleotide + GTP + H+ → Bis-molybdopterin guanine dinucleotide + Diphosphate | cytosol | - | WP_093031298.1 or WP_093031301.1 or WP_093031974.1 or (WP_093031298.1 and WP_093031301.1) | -
Molybdenum cofactor synthase | 2 H+ + Molybdate + Adenylated molybdopterin → AMP + Cu2+ + H2O + Molybdenum cofactor | cytosol | - | WP_093031304.1 or WP_093038041.1 | -
3,4-Dihydroxy-2-butanone-4-phosphate synthase | D-Ribulose 5-phosphate → 3,4-dihydroxy-2-butanone 4-phosphate + Formate + H+ | cytosol | 4.1.99.12 | WP_093031420.1 or WP_093037588.1 | -
Riboflavin synthase | 4-(1-D-Ribitylamino)-5-aminouracil + 3,4-dihydroxy-2-butanone 4-phosphate → 6,7-Dimethyl-8-(1-D-ribityl)lumazine + 2 H2O + Phosphate | cytosol | 2.5.1.78 | WP_093037585.1 or (WP_093030548.1 and WP_093037585.1) | -
Riboflavin synthase | 2 6,7-Dimethyl-8-(1-D-ribityl)lumazine → 4-(1-D-Ribitylamino)-5-aminouracil + Riboflavin | cytosol | 2.5.1.9 | WP_093030548.1 or WP_093037585.1 or (WP_093030548.1 and WP_093037585.1) | -
Riboflavin kinase | ATP + Riboflavin → ADP + FMN + H+ | cytosol | 2.7.1.26 | WP_093038466.1 | -
FMN adenylyltransferase | ATP + FMN + H+ → FAD + Diphosphate | cytosol | 2.7.7.2 | WP_093038466.1 | -
FMN reductase | FMN + H+ + NADH → Reduced FMN + NAD+ | cytosol | 1.5.1.42 | WP_093032288.1 or WP_093032294.1 | -
FMN reductase | FMN + H+ + NADPH → Reduced FMN + NADP+ | cytosol | 1.5.1.39 | WP_093032288.1 | -
Erythrose 4-phosphate dehydrogenase | D-Erythrose 4-phosphate + H2O + NAD+ ⇌ 4-Phospho-D-erythronate + 2 H+ + NADH | cytosol | 1.2.1.72 | WP_093031326.1 or WP_093034841.1 | -
Erythronate 4-phosphate (4per) dehydrogenase | 4-Phospho-D-erythronate + NAD+ ⇌ H+ + NADH + 2-Oxo-3-hydroxy-4-phosphobutanoate | cytosol | 1.1.1.290 | - | -
FAD reductase | FAD + H+ + NADH → FADH2 + NAD+ | cytosol | 1.5.1.45 | WP_093039400.1 | -
GDP diphosphokinase | ATP + GDP → AMP + H+ + Guanosine 3',5'-bis(diphosphate) | cytosol | 2.7.6.5 | WP_093038391.1 | -
Guanosine-3',5'-bis(diphosphate) 3'-diphosphatase | H2O + Guanosine 3',5'-bis(diphosphate) → GDP + Diphosphate | cytosol | 3.1.7.2 | WP_093038391.1 | -
Glutathione hydralase (periplasmic) | Reduced glutathione + H2O → Cys-Gly + L-Glutamate | periplasm | 3.4.19, 3.4.19.13 | - | -
GTP cyclohydrolase I | GTP + H2O → 2-Amino-4-hydroxy-6-(erythro-1,2,3-trihydroxypropyl)dihydropteridine triphosphate + Formate + H+ | cytosol | 3.5.4.16 | WP_093034023.1 or WP_093039073.1 | -
Dihydroneopterin triphosphate pyrophosphatase | 2-Amino-4-hydroxy-6-(erythro-1,2,3-trihydroxypropyl)dihydropteridine triphosphate + H2O → Dihydroneopterin monophosphate + H+ + Diphosphate | cytosol | 3.6.1.67 | WP_093032312.1 or WP_093032567.1 or WP_093035243.1 or WP_093036612.1 or WP_093038921.1 or WP_093039234.1 | -
Dihydroneopterin monophosphate dephosphorylase | Dihydroneopterin monophosphate + H2O → Dihydroneopterin + Phosphate | cytosol | 3.6.1.- | WP_093032312.1 or WP_093036612.1 or WP_093038921.1 or WP_093039234.1 | -
Dihydroneopterin aldolase reversible | Dihydroneopterin ⇌ 6-hydroxymethyl dihydropterin + Glycolaldehyde | cytosol | 4.1.2.25 | WP_093037804.1 | -
6-hydroxymethyl-dihydropterin pyrophosphokinase | 6-hydroxymethyl dihydropterin + ATP → 6-hydroxymethyl-dihydropterin pyrophosphate + AMP + H+ | cytosol | 2.7.6.3 | WP_093038395.1 | -
GTP cyclohydrolase II (25drapp) | GTP + 3 H2O → 2,5-Diamino-6-(ribosylamino)-4-(3H)-pyrimidinone 5'-phosphate + Formate + 2 H+ + Diphosphate | cytosol | 3.5.4.25 | WP_093031420.1 or WP_093037588.1 | -
Diaminohydroxyphosphoribosylaminopryrimidine deaminase (25drapp) | 2,5-Diamino-6-(ribosylamino)-4-(3H)-pyrimidinone 5'-phosphate + H+ + H2O → 5-Amino-6-(5'-phosphoribosylamino)uracil + Ammonium | cytosol | 3.5.4.26 | WP_093038871.1 | -
5-amino-6-(5-phosphoribosylamino)uracil reductase | 5-Amino-6-(5'-phosphoribosylamino)uracil + H+ + NADPH → 5-Amino-6-(5'-phosphoribitylamino)uracil + NADP+ | cytosol | 1.1.1.193 | WP_093038871.1 | -
Pyrimidine phosphatase | 5-Amino-6-(5'-phosphoribitylamino)uracil + H2O → 4-(1-D-Ribitylamino)-5-aminouracil + Phosphate | cytosol | 3.1.3.- | - | -
GTP diphosphokinase | ATP + GTP → AMP + Guanosine 3'-diphosphate 5'-triphosphate + H+ | cytosol | 2.7.6.5 | WP_093038391.1 | -
Guanosine 3'-diphosphate 5'-triphosphate 3'-diphosphatase | Guanosine 3'-diphosphate 5'-triphosphate + H2O → GTP + Diphosphate | cytosol | 3.1.7.2 | WP_093038391.1 | -
Hydroxymethylpyrimidine kinase (ATP) | 4-Amino-5-hydroxymethyl-2-methylpyrimidine + ATP → 4-Amino-2-methyl-5-phosphomethylpyrimidine + ADP + H+ | cytosol | 2.7.1.49 | WP_093035333.1 | -
Phosphomethylpyrimidine kinase | 4-Amino-2-methyl-5-phosphomethylpyrimidine + ATP → 2-Methyl-4-amino-5-hydroxymethylpyrimidine diphosphate + ADP | cytosol | 2.7.4.7 | WP_093035333.1 | -
Isochorismate synthase | Chorismate ⇌ Isochorismate | cytosol | 5.4.4.2 | - | -
Lipoyl(octanoyl) transferase | H+ + Octanoyl-ACP (n-C8:0ACP) → Acyl carrier protein + Octanoate (protein bound) | cytosol | - | WP_093034774.1 | -
Lipoate synthase | [4Fe-4S] iron-sulfur cluster + 2 S-Adenosyl-L-methionine + H+ + NAD+ + Octanoate (protein bound) → [2Fe-2S] iron-sulfur cluster + 2 5'-Deoxyadenosine + 2 Fe2+ + Lipoate (protein bound) + 2 L-Methionine + NADH | cytosol | - | WP_093038786.1 | -
Biotin synthase | [2Fe-2S] iron-sulfur cluster + S-Adenosyl-L-methionine + Dethiobiotin → [2Fe-1S] desulfurated iron-sulfur cluster + Biotin + 5'-Deoxyadenosine + H+ + L-Methionine | cytosol | - | - | -
SUF [2Fe-2S] regeneration | [2Fe-1S] desulfurated iron-sulfur cluster + ATP + H2O + SufBCD scaffold complex + SufSE with bound sulfur → ADP + 5 H+ + Phosphate + SufBCD with bound [2Fe-2S] cluster + SufSE sulfur acceptor complex | cytosol | - | WP_093031703.1 and WP_093038977.1 and WP_093038980.1 and WP_093038981.1 and WP_093038983.1 | -
SUF [2Fe-2S] Synthesis II | ATP + FADH2 + 2 Fe2+ + H2O + SufBCD with bound [2Fe-2S] cluster + 2 SufSE with bound sulfur → ADP + FAD + 7 H+ + Phosphate + SufBCD with two bound [2Fe-2S] clusters + 2 SufSE sulfur acceptor complex | cytosol | - | - | -
SUF [4Fe-4S] Reduction | FADH2 + 2 H+ + SufBCD with two bound [2Fe-2S] clusters → FAD + SufBCD with bound [4Fe-4S] cluster | cytosol | - | WP_093038980.1 and WP_093038981.1 and WP_093038983.1 | -
SUF [4Fe-4S] Transfer | 4 H+ + SufBCD with bound [4Fe-4S] cluster → [4Fe-4S] iron-sulfur cluster + SufBCD scaffold complex | cytosol | - | WP_093033842.1 and WP_093038980.1 and WP_093038981.1 and WP_093038983.1 | -
SUF Cysteine desulfuration | L-Cysteine + SufSE sulfur acceptor complex → L-Alanine + SufSE with bound sulfur | cytosol | - | WP_093031703.1 and WP_093038977.1 | -
SUF [2Fe-2S] Transfer | 4 H+ + SufBCD with bound [2Fe-2S] cluster → [2Fe-2S] iron-sulfur cluster + SufBCD scaffold complex | cytosol | - | WP_093033842.1 and WP_093038980.1 and WP_093038981.1 and WP_093038983.1 | -
3-methyl-2-oxobutanoate hydroxymethyltransferase | 3-Methyl-2-oxobutanoate + H2O + 5,10-Methylenetetrahydrofolate → 2-Dehydropantoate + 5,6,7,8-Tetrahydrofolate | cytosol | 2.1.2.11 | WP_093034885.1 or WP_093035876.1 or WP_093037064.1 | -
2-dehydropantoate 2-reductase | 2-Dehydropantoate + H+ + NADPH → NADP+ + (R)-Pantoate | cytosol | 1.1.1.169 | WP_093034625.1 | -
Pantothenate synthase | Beta-Alanine + ATP + (R)-Pantoate → AMP + H+ + (R)-Pantothenate + Diphosphate | cytosol | 6.3.2.1 | WP_093034889.1 or WP_093037067.1 | -
Pantothenate kinase | ATP + (R)-Pantothenate → D-4'-Phosphopantothenate + ADP + H+ | cytosol | 2.7.1.33 | WP_093030930.1 | -
Phosphopantothenate-cysteine ligase | D-4'-Phosphopantothenate + CTP + L-Cysteine → N-((R)-4-Phosphopantothenoyl)-L-cysteine + CMP + H+ + Diphosphate | cytosol | 6.3.2.5 | WP_093038865.1 | -
Phosphopantothenoylcysteine decarboxylase | N-((R)-4-Phosphopantothenoyl)-L-cysteine + H+ → CO2 + Pantetheine 4'-phosphate | cytosol | 4.1.1.36 | WP_093038865.1 | -
Pantetheine-phosphate adenylyltransferase | ATP + H+ + Pantetheine 4'-phosphate → Dephospho-CoA + Diphosphate | cytosol | 2.7.7.3 | WP_093031323.1 | -
Dephospho-CoA kinase | ATP + Dephospho-CoA → ADP + CoA + H+ | cytosol | 2.7.1.24 | WP_093032969.1 | -
NAD diphosphatase | H2O + NAD+ → AMP + 2 H+ + NMN | cytosol | 3.6.1.9 | WP_093036552.1 or WP_093038764.1 | -
NMN nucleosidase | H2O + NMN → H+ + Nicotinamide + Alpha-D-Ribose 5-phosphate | cytosol | 3.2.2.14 | - | -
Nicotinamidase | H2O + Nicotinamide → Nicotinate + Ammonium | cytosol | 3.5.1.19 | WP_093037774.1 or WP_093037944.1 or WP_093039094.1 | -
Nicotinic acid mononucleotide pyrophosphorylase | ATP + H2O + Nicotinate + 5-Phospho-alpha-D-ribose 1-diphosphate → ADP + Nicotinate D-ribonucleotide + Phosphate + Diphosphate | cytosol | 6.3.4.21 | WP_093033136.1 | -
NAD kinase | ATP + NAD+ → ADP + H+ + NADP+ | cytosol | 2.7.1.23 | WP_093034824.1 | -
NAD synthase (nh3) | ATP + Deamino-NAD+ + Ammonium → AMP + H+ + NAD+ + Diphosphate | cytosol | 6.3.1.5 | WP_093037485.1 | -
Ribosylnicotinamide kinase | ATP + N Ribosylnicotinamide C11H15N2O5 → ADP + H+ + NMN | cytosol | 2.7.1.22 | WP_093038908.1 | -
O-succinylbenzoate-CoA synthase | 2-Succinyl-6-hydroxy-2,4-cyclohexadiene-1-carboxylate → H2O + O-Succinylbenzoate | cytosol | 4.2.1.113 | - | -
O-succinylbenzoate-CoA ligase | ATP + CoA + O-Succinylbenzoate → AMP + Diphosphate + O-Succinylbenzoyl-CoA | cytosol | 6.2.1.26 | WP_093034733.1 | -
1,4-dihydroxy-2-napthoyl-CoA synthase | H+ + O-Succinylbenzoyl-CoA → 1,4-dihydroxy-2-napthoyl-CoA + H2O | cytosol | - | - | -
1,4-dihydroxy-2-napthoyl-CoA thioesterase | 1,4-dihydroxy-2-napthoyl-CoA + H2O → CoA + 1,4-Dihydroxy-2-naphthoate + H+ | cytosol | - | WP_093030204.1 | -

Genes: WP_093030295.1, WP_093031008.1, WP_093039097.1, WP_093034821.1, WP_093036105.1, WP_093038871.1, WP_093031304.1, WP_093038041.1, WP_093031298.1, WP_093031301.1, WP_093031974.1, WP_093032087.1, WP_093034117.1, WP_093038039.1, WP_093030348.1, WP_093032996.1, WP_093036584.1, WP_093031420.1, WP_093037588.1, WP_093036308.1, WP_093030204.1, WP_093037804.1, WP_093034622.1, WP_093032084.1, WP_093037718.1, WP_093038793.1, WP_093035571.1, WP_093038404.1, WP_093032312.1, WP_093036612.1, WP_093038921.1, WP_093039234.1, WP_093032567.1, WP_093035243.1, WP_093032969.1, WP_093034625.1, WP_093033733.1, WP_093037691.1, WP_093031326.1, WP_093034841.1, WP_093039400.1, WP_093032640.1, WP_093033076.1, WP_093038466.1, WP_093032288.1, WP_093032294.1, WP_093038391.1, WP_093037468.1, WP_093038767.1, WP_093038948.1, WP_093037727.1, WP_093036537.1, WP_093038909.1, WP_093034023.1, WP_093039073.1, WP_093038442.1, WP_093038698.1, WP_093035333.1, WP_093038395.1, WP_093038984.1, WP_093037634.1, WP_093034774.1, WP_093038786.1, WP_093031204.1, WP_093038972.1, WP_093034885.1, WP_093035876.1, WP_093037064.1, WP_093038461.1, WP_093032684.1, WP_093032687.1, WP_093036552.1, WP_093038764.1, WP_093034824.1, WP_093037485.1, WP_093033136.1, WP_093037774.1, WP_093037944.1, WP_093039094.1, WP_093036108.1, WP_093034889.1, WP_093037067.1, WP_093033643.1, WP_093038005.1, WP_093031149.1, WP_093038387.1, WP_093030930.1, WP_093031980.1, WP_093038865.1, WP_093031345.1, WP_093032978.1, WP_093031323.1, WP_093035960.1, WP_093037585.1, WP_093030548.1, WP_093038908.1, WP_093031703.1, WP_093038977.1, WP_093038980.1, WP_093038981.1, WP_093038983.1, WP_093033842.1, WP_093035658.1, WP_093038708.1, WP_093034733.1, WP_093035342.1, WP_093035345.1, WP_093033740.1, WP_093034950.1

Subsystem: Cofactor and Prosthetic Group Biosynthesis